Organism: Tetrasphaera HKS02, genome GCF_009707485.1 (Actinomycetota); 10 of 21 orthologous groups of one pathway present.

- TufA, Translation elongation factor EF-Tu, a GTPase (COG0050): GKE56_RS10395 (WP_154684483.1, 398 aa)
- Pth, Peptidyl-tRNA hydrolase (COG0193; EC 3.1.1.29): GKE56_RS15950 (WP_154685383.1, 202 aa)
  an N-acyl-L-alpha-aminoacyl-tRNA + H2O = an N-acyl-L-amino acid + a tRNA + H(+)
- PrfA, Protein chain release factor RF1 (COG0216): GKE56_RS08540 (WP_154684182.1, 362 aa)
- Efp, Translation elongation factor P (EF-P)/translation initiation factor 5A (eIF-5A) (COG0231): GKE56_RS03430 (WP_154683361.1, 186 aa)
- Tsf, Translation elongation factor EF-Ts (COG0264): GKE56_RS07895 (WP_154684077.1, 276 aa)
- InfC, Translation initiation factor IF-3 (COG0290): GKE56_RS03140 (WP_154683316.1, 210 aa)
- FusA, Translation elongation factor EF-G, a GTPase (COG0480): GKE56_RS13535 (WP_154684977.1, 696 aa)
- PrfB, Protein chain release factor PrfB (COG1186): GKE56_RS01515 (WP_154683061.1, 371 aa), GKE56_RS15775 (WP_154685352.1, 139 aa)
- eRF1, Peptide chain release factor 1 (eRF1) (COG1503): GKE56_RS04170 (WP_154683469.1, 176 aa)
- SelB, Selenocysteine-specific translation elongation factor SelB (COG3276): GKE56_RS07110 (WP_154683946.1, 589 aa)
Not found in this genome: SUI1 (COG0023), InfA (COG0361), InfB (COG0532), SUI2 (COG1093), GCD2 (COG1184), GCD7 (COG1601), TIF6 (COG1976), EFB1 (COG2092), PrfC (COG4108), TEF1 (COG5256), GCD11 (COG5257)

Pathway or system: Translation factors.
